LOC_Os03g07450 targets
Oryza sativa Japonica Group, PlantRegMap

Family: HD-ZIP
Method: promoter motif matches that lie in conserved elements or pass the FunTFBS conservation filter

Targets with a functional binding site (FunTFBS) (23):
LOC_Os10g26980, LOC_Os05g46070, LOC_Os08g29680, LOC_Os09g08500, LOC_Os08g24900, LOC_Os02g57650, LOC_Os08g41480, LOC_Os07g31240, LOC_Os11g38900, LOC_Os07g36700, LOC_Os02g36090, LOC_Os06g43490, LOC_Os08g13830, LOC_Os09g17970, LOC_Os07g03910, LOC_Os10g10300, LOC_Os08g41870, LOC_Os01g74140, LOC_Os02g55430, LOC_Os08g18150, LOC_Os06g48500, LOC_Os01g11040, LOC_Os02g17210

Targets with a motif in a conserved element (114):
LOC_Os01g36820, LOC_Os11g35350, LOC_Os04g39830, LOC_Os06g12760, LOC_Os11g30260, LOC_Os01g05430, LOC_Os09g10650, LOC_Os02g34100, LOC_Os03g61530, LOC_Os04g16738, LOC_Os01g19694, LOC_Os12g09770, LOC_Os08g02909, LOC_Os04g41530, LOC_Os09g37090, LOC_Os11g34720, LOC_Os03g21080, LOC_Os03g24184, LOC_Os05g05060, LOC_Os12g38990, LOC_Os05g34610, LOC_Os01g46390, LOC_Os08g44670, LOC_Os11g05690, LOC_Os06g10590,
LOC_Os08g02939, LOC_Os05g50000, LOC_Os03g46260, LOC_Os09g08880, LOC_Os05g11650, LOC_Os01g29280, LOC_Os01g37850, LOC_Os08g36410, LOC_Os11g07970, LOC_Os01g03080, LOC_Os05g22730, LOC_Os03g32430, LOC_Os08g12980, LOC_Os01g14980, LOC_Os08g43260, LOC_Os06g34420, LOC_Os09g23540, LOC_Os05g15720, LOC_Os02g51860, LOC_Os04g56950, LOC_Os06g29450, LOC_Os10g12050, LOC_Os10g20320, LOC_Os06g12180, LOC_Os01g46290,
LOC_Os01g54350, LOC_Os02g35310, LOC_Os01g37470, LOC_Os10g38214, LOC_Os01g16860, LOC_Os04g21910, LOC_Os07g42030, LOC_Os06g34410, LOC_Os02g47770, LOC_Os07g01770, LOC_Os12g09630, LOC_Os02g52500, LOC_Os04g49250, LOC_Os11g05270, LOC_Os09g38960, LOC_Os08g05310, LOC_Os07g01780, LOC_Os02g10250, LOC_Os11g19700, LOC_Os06g23990, LOC_Os10g36950, LOC_Os08g43500, LOC_Os03g55610, LOC_Os02g43850, LOC_Os03g26080,
LOC_Os11g04710, LOC_Os12g04480, LOC_Os01g70840, LOC_Os04g46892, LOC_Os03g43564, LOC_Os12g13660, LOC_Os04g23760, LOC_Os07g46846, LOC_Os05g32810, LOC_Os04g48490, LOC_Os10g17430, LOC_Os02g18840, LOC_Os07g11060, LOC_Os06g14300, LOC_Os05g43860, LOC_Os08g33100, LOC_Os04g30850, LOC_Os02g49840, LOC_Os06g22010, LOC_Os04g16764, LOC_Os04g14220, LOC_Os03g41064, LOC_Os04g16670, LOC_Os12g09300, LOC_Os06g02590,
LOC_Os05g03900, LOC_Os05g50140, LOC_Os10g29700, LOC_Os02g20640, LOC_Os09g19820, LOC_Os04g42889, LOC_Os09g28390, LOC_Os01g24500, LOC_Os02g34970, LOC_Os05g33520, LOC_Os01g61550, LOC_Os04g56960, LOC_Os03g05840, LOC_Os07g23600
